MapMan bin: Protein translocation > mitochondrion > inner mitochondrion membrane TIM22 insertion system
Species: Solanum lycopersicum
Database: MapMan bin assignment (MapMan store resource 539)
Identifier: 23.2.4
Parent bin: Protein translocation > mitochondrion
Child terms with annotated genes: Protein translocation > mitochondrion > inner mitochondrion membrane TIM22 insertion system > component Tim22 (1); Protein translocation > mitochondrion > inner mitochondrion membrane TIM22 insertion system > component Tim8 (2); Protein translocation > mitochondrion > inner mitochondrion membrane TIM22 insertion system > component Tim9 (2); Protein translocation > mitochondrion > inner mitochondrion membrane TIM22 insertion system > component Tim10 (2); Protein translocation > mitochondrion > inner mitochondrion membrane TIM22 insertion system > component Tim13 (1)

Protein translocation > mitochondrion > inner mitochondrion membrane TIM22 insertion system > component Tim22 (1):
- LOC101248641 (mitochondrial import inner membrane translocase subunit TIM22-4)

Protein translocation > mitochondrion > inner mitochondrion membrane TIM22 insertion system > component Tim8 (2):
LOC101246808, LOC101266130

Protein translocation > mitochondrion > inner mitochondrion membrane TIM22 insertion system > component Tim9 (2):
- LOC101255048 (mitochondrial import inner membrane translocase subunit Tim9)
- Solyc08g048070

Protein translocation > mitochondrion > inner mitochondrion membrane TIM22 insertion system > component Tim10 (2):
Solyc06g005840, TIM10

Protein translocation > mitochondrion > inner mitochondrion membrane TIM22 insertion system > component Tim13 (1):
- LOC101258291 (mitochondrial import inner membrane translocase subunit Tim13)
